Purine nucleoside salvage in Anaerostipes rhamnosivorans

Class: Purine metabolism. Proteins placed by automatic annotation (unreviewed entries).

Member: purine-nucleoside phosphorylase (EC 2.4.2.1). Genes: AR1Y2_1829 (A0A4P8IH27)
  a purine 2'-deoxy-D-ribonucleoside + phosphate = a purine nucleobase + 2-deoxy-alpha-D-ribose 1-phosphate [RHEA:36431]
